Propanoate degradation in Corticimicrobacter populi

Class: Organic acid metabolism. Proteins placed by automatic annotation (unreviewed entries).

Member: aconitate hydratase (EC 4.2.1.3); 2-methylisocitrate dehydratase (EC 4.2.1.99). Genes: acnB (DD235_03610, A0A2V1K3U0)
  citrate = D-threo-isocitrate [RHEA:10336]
  (2S,3R)-3-hydroxybutane-1,2,3-tricarboxylate = 2-methyl-cis-aconitate + H2O [RHEA:17941]
Member: methylisocitrate lyase (EC 4.1.3.30). Genes: prpB (DD235_00740, A0A2V1K2G5)
  (2S,3R)-3-hydroxybutane-1,2,3-tricarboxylate = pyruvate + succinate [RHEA:16809]
